CDP-diacylglycerol biosynthesis in Holdemania filiformis

Class: Phospholipid metabolism. Proteins placed by automatic annotation (unreviewed entries).

Sub-pathway: CDP-diacylglycerol from sn-glycerol 3-phosphate
Step 3 of 3: phosphatidate cytidylyltransferase (EC 2.7.7.41). Genes: DWY25_01270 (A0A412G6L9)
  a 1,2-diacyl-sn-glycero-3-phosphate + CTP + H(+) = a CDP-1,2-diacyl-sn-glycerol + diphosphate [RHEA:16229]
